Organism: Candidatus Hydrogenisulfobacillus filiaventi, genome GCA_902809825.1 (Clostridia); 5 of 6 orthologous groups of one pathway present.

- GdhA, Glutamate dehydrogenase (COG0334; EC 1.4.1.2;EC 1.4.1.4): R50_0919 (CAB1128425.1, 419 aa), R50_1159 (CAB1128665.1, 356 aa)
  L-glutamate + NAD(+) + H2O = 2-oxoglutarate + NH4(+) + NADH + H(+); L-glutamate + NADP(+) + H2O = 2-oxoglutarate + NH4(+) + NADPH + H(+)
- GlnA, Glutamine synthetase (COG0174; EC 6.3.1.2): R50_1125 (CAB1128631.1, 472 aa), R50_2306 (CAB1129803.1, 446 aa)
  L-glutamate + NH4(+) + ATP = L-glutamine + ADP + phosphate + H(+)
- GltB1, Glutamate synthase domain 1 (COG0067; EC 1.4.1.13): R50_0395 (CAB1127901.1, 1439 aa)
  2 L-glutamate + NADP(+) = L-glutamine + 2-oxoglutarate + NADPH + H(+)
- GltB2, Glutamate synthase domain 2 (COG0069; EC 1.4.1.13): R50_0395 (CAB1127901.1, 1439 aa), R50_0886 (CAB1128392.1, 502 aa)
  2 L-glutamate + NADP(+) = L-glutamine + 2-oxoglutarate + NADPH + H(+)
- GltB3, Glutamate synthase domain 3 (COG0070; EC 1.4.1.13): R50_0395 (CAB1127901.1, 1439 aa)
  2 L-glutamate + NADP(+) = L-glutamine + 2-oxoglutarate + NADPH + H(+)
Not found in this genome: GltD (COG0493)

Pathway or system: Glutamine biosynthesis.
